L-alanine degradation via dehydrogenase pathway in Propionispira arboris

Class: Amino-acid degradation. Proteins placed by automatic annotation (unreviewed entries).

Sub-pathway: NH(3) and pyruvate from L-alanine
Step 1 of 1: alanine dehydrogenase (EC 1.4.1.1). Genes: SAMN05660742_109100 (A0A1H6ZHB7)
  L-alanine + NAD(+) + H2O = pyruvate + NH4(+) + NADH + H(+) [RHEA:18405]
